Organism: Urocitellus parryii. Proteins placed by automatic annotation (unreviewed entries).

Member: tetrahydrofolate synthase (EC 6.3.2.17). Genes: FPGS (A0A8D2HVH0)
  (6S)-5,6,7,8-tetrahydrofolyl-(gamma-L-Glu)(n) + L-glutamate + ATP = (6S)-5,6,7,8-tetrahydrofolyl-(gamma-L-Glu)(n+1) + ADP + phosphate + H(+) [RHEA:10580]

Pathway: tetrahydrofolylpolyglutamate biosynthesis (cofactor biosynthesis) in Urocitellus parryii.
